Clusters of the STRING functional association network
Organism: Acinetobacter tandoii
Each line gives the genes, then the name.

antA; antB; antC; FM020_06710; catC; catA; FM020_08930; GCA_000760555_01111; catC-2; catA-2; benA; benB; FM020_08960; FM020_08965; benE; GCA_000760555_01284; FM020_11530; FM020_13930; FM020_13935; hcaB; FM020_13945; FM020_13950; FM020_13955; FM020_13970; dmpG; FM020_13985; FM020_13990 -> Degradation of aromatic compounds
antA; antB; antC; FM020_06710; catC; catA; GCA_000760555_01111; catC-2; catA-2; benA; benB; FM020_08960; FM020_08965 -> Fluorobenzoate degradation, and Muconolactone delta-isomerase
GCA_000760555_01111; catC-2; catA-2; benA; benB; FM020_08960; FM020_08965 -> Fluorobenzoate degradation
antA; antB; antC; FM020_06710; catC; catA -> Mixed, incl. Toluene degradation, and Muconolactone delta-isomerase
GCA_000760555_01284; FM020_11530; FM020_13930; FM020_13935; hcaB; FM020_13945; FM020_13950; FM020_13955; FM020_13970; dmpG; FM020_13985; FM020_13990 -> 3-phenylpropionate metabolic process, and Dioxin degradation
GCA_000760555_01284; FM020_13930; hcaB; FM020_13945; FM020_13950; FM020_13955 -> 3-phenylpropionate metabolic process, and Nitrite reductase activity
FM020_06570; FM020_06560; FM020_06555; GCA_000760555_00480; FM020_06545; FM020_06540; GCA_000760555_00484; FM020_06675; FM020_06670; FM020_06665; GCA_000760555_00496; FM020_06655; FM020_06650; FM020_06640; FM020_08805; FM020_09190; FM020_02805; FM020_02800; FM020_02790; mhpT-2; FM020_02780; FM020_02770; FM020_02760; FM020_02755; FM020_02750 -> Mixed, incl. Helix_turn_helix multiple antibiotic resistance protein, and AraC-binding-like domain
FM020_06570; FM020_06560; FM020_06555; GCA_000760555_00480; FM020_06545; FM020_06540; GCA_000760555_00484; FM020_06670; FM020_06665; GCA_000760555_00496; FM020_06655; FM020_06650; FM020_09190; FM020_02805; FM020_02800 -> Mixed, incl. 2Fe-2S ferredoxin, iron-sulphur binding site, and Rieske [2Fe-2S] domain
FM020_06570; FM020_06560; FM020_06555; GCA_000760555_00480; FM020_06545; FM020_06540; GCA_000760555_00484; FM020_09190; FM020_02805; FM020_02800 -> Mixed, incl. 2Fe-2S ferredoxin, iron-sulphur binding site, and Rieske [2Fe-2S] domain
FM020_06560; FM020_06555; GCA_000760555_00480; FM020_06545; FM020_06540 -> Mixed, incl. Acyl-CoA dehydrogenase, C-terminal domain, and Steroid degradation
FM020_06670; FM020_06665; GCA_000760555_00496; FM020_06655; FM020_06650 -> Mixed, incl. Dienelactone hydrolase, and Flavin reductase (NADH) activity
FM020_02790; mhpT-2; FM020_02780; FM020_02770; FM020_02760; FM020_02755; FM020_02750 -> Mixed, incl. Transcription regulators MarR/SlyA-like, and Outer membrane porin, bacterial
FM020_12240; paaI; tsaA; FM020_10545; GCA_000760555_03209; FM020_04735; FM020_04730; FM020_04335; FM020_02980; FM020_02965; paaX; paaF; paaK; paaJ; paaC; FM020_02915; paaA; paaZ -> Phenylacetate catabolic process, and ferredoxin-NADP+ reductase activity
FM020_12240; paaI; tsaA; FM020_10545; paaX; paaF; paaK; paaJ; paaC; FM020_02915; paaA; paaZ -> Phenylacetate catabolic process, and ferredoxin-NADP+ reductase activity
paaK; paaJ; paaC; FM020_02915; paaA -> Phenylacetate catabolic process
GCA_000760555_02024; FM020_09700; FM020_09705; FM020_09715; FM020_09720; FM020_09725; aroD; pcaG; pcaH; pcaC; FM020_09750; pcaD; pcaB; FM020_08030; FM020_08025; FM020_10950; pobA; FM020_02875 -> Mixed, incl. 3,4-dihydroxybenzoate metabolic process, and AhpD-like
FM020_09715; FM020_09720; FM020_09725; aroD; pcaG; pcaH; pcaC; FM020_09750; pcaD; pcaB; FM020_10950; pobA; FM020_02875 -> 3,4-dihydroxybenzoate metabolic process, and AhpD-like
pcaG; pcaH; pcaC; pcaD; pcaB; FM020_10950 -> AhpD-like, and 3,4-dihydroxybenzoate catabolic process
GCA_000760555_02024; FM020_09700; FM020_09705; FM020_08030; FM020_08025 -> Mixed, incl. Thioesterase-like superfamily, and Pyrroline-5-carboxylate reductase, catalytic, N-terminal
GCA_000760555_00082; GCA_000760555_00083; GCA_000760555_00084; GCA_000760555_00325; GCA_000760555_00326; GCA_000760555_00327; GCA_000760555_00328; GCA_000760555_00329; FM020_15890; GCA_000760555_00671; FM020_07595; FM020_12120; nuoA; nuoB; nuoC; nuoE; nuoF; nuoG; nuoH; nuoI; nuoJ; nuoK; nuoL; nuoM; nuoN; upp; FM020_12255; FM020_12250; F4W09_09290; FM020_08740; cydB; cydX; FM020_08755; cyoE; cyoD; cyoC; cyoB; cyoA; FM020_09025; FM020_09450; FM020_11730; FM020_05765; cydB-2; FM020_02745; FM020_10580; FM020_10955; FM020_14310; FM020_14315; FM020_14320; FM020_14330; FM020_14335; FM020_14340; FM020_14345; FM020_14350; FM020_14355; FM020_14360; FM020_14365; ftsH; FM020_16525; FM020_16520 -> Mixed, incl. Oxidative phosphorylation, and Alpha/beta hydrolase fold
GCA_000760555_00325; GCA_000760555_00326; GCA_000760555_00327; GCA_000760555_00328; GCA_000760555_00329; FM020_15890; GCA_000760555_00671; FM020_07595; FM020_12120; nuoA; nuoB; nuoC; nuoE; nuoF; nuoG; nuoH; nuoI; nuoJ; nuoK; nuoL; nuoM; nuoN; upp; FM020_12255; FM020_12250; F4W09_09290; FM020_08740; cydB; cydX; FM020_08755; cyoE; cyoD; cyoC; cyoB; cyoA; FM020_09025; FM020_09450; FM020_11730; FM020_05765; cydB-2; FM020_02745; FM020_10580; FM020_10955; FM020_14340; ftsH; FM020_16525; FM020_16520 -> Oxidative phosphorylation, and Alpha/beta hydrolase fold
FM020_15890; GCA_000760555_00671; FM020_07595; FM020_12120; nuoA; nuoB; nuoC; nuoE; nuoF; nuoG; nuoH; nuoI; nuoJ; nuoK; nuoL; nuoM; nuoN; upp; FM020_12255; FM020_12250; cyoE; cyoD; cyoC; cyoB; cyoA; FM020_09025; FM020_09450; FM020_11730; FM020_02745; FM020_10580; FM020_10955; FM020_14340; ftsH -> Oxidoreduction-driven active transmembrane transporter activity, and Oxidative phosphorylation
GCA_000760555_00671; FM020_07595; FM020_12120; nuoA; nuoB; nuoC; nuoE; nuoF; nuoG; nuoH; nuoI; nuoJ; nuoK; nuoL; nuoM; nuoN; cyoE; cyoD; cyoC; cyoB; cyoA; FM020_09025; FM020_09450; FM020_11730; FM020_02745; FM020_10580; FM020_14340; ftsH -> Mixed, incl. Oxidoreduction-driven active transmembrane transporter activity, and 4Fe-4S binding domain
nuoA; nuoB; nuoC; nuoE; nuoF; nuoG; nuoH; nuoI; nuoJ; nuoK; nuoL; nuoM; nuoN; cyoE; cyoD; cyoC; cyoB; cyoA; FM020_09025; FM020_11730; FM020_02745; FM020_10580; FM020_14340 -> Oxidoreduction-driven active transmembrane transporter activity, and 4Fe-4S binding domain
nuoA; nuoB; nuoC; nuoE; nuoF; nuoG; nuoH; nuoI; nuoJ; nuoK; nuoL; nuoM; nuoN; FM020_09025; FM020_11730; FM020_02745; FM020_10580; FM020_14340 -> NADH dehydrogenase (quinone) activity, and NADH-Ubiquinone oxidoreductase (complex I), chain 5 N-terminal
nuoE; nuoF; nuoG; nuoH; nuoI; nuoJ; nuoK; nuoL; nuoM; nuoN -> NADH dehydrogenase (quinone) activity, and NADH-Ubiquinone oxidoreductase (complex I), chain 5 N-terminal
nuoB; nuoC; FM020_09025; FM020_11730; FM020_02745 -> Ubiquinone, and Cellular response to organic substance
cyoE; cyoD; cyoC; cyoB; cyoA -> Oxidoreductase activity, acting on a heme group of donors
GCA_000760555_00325; GCA_000760555_00326; GCA_000760555_00327; GCA_000760555_00328; GCA_000760555_00329; F4W09_09290; FM020_08740; cydB; cydX; FM020_08755; FM020_05765; cydB-2 -> Mixed, incl. Cytochrome complex, and Oxidoreductase activity, acting on diphenols and related substances as donors
FM020_08740; cydB; cydX; FM020_05765; cydB-2 -> Cytochrome complex
rpsG; rpmA; rplU; rplI; rpsR; rpsF; rpsI; rpsT; rpsU; rpsO; rpsN; rplS; rpsP -> Ribosomal protein
GCA_000760555_00325; GCA_000760555_00326; GCA_000760555_00327; GCA_000760555_00328; GCA_000760555_00329 -> Mixed, incl. Cytochrome complex
FM020_14310; FM020_14315; FM020_14320; FM020_14330; FM020_14335; FM020_14345; FM020_14350; FM020_14355; FM020_14360; FM020_14365 -> Mixed, incl. Cation:cation antiporter activity, and Regulation of ketone biosynthetic process
FM020_14345; FM020_14350; FM020_14355; FM020_14360; FM020_14365 -> Cation:cation antiporter activity
rpsG; rpsI; rpsT; rpsU; rpsN; rpsP -> Ribosomal protein
FM020_10330; FM020_10335; FM020_10340; FM020_10345; FM020_10350 -> Mixed, incl. Tricarboxylic acid biosynthetic process, and Flavin reductase like domain
FM020_14890; gpmI; FM020_14920; FM020_14925; FM020_13685 -> Mixed, incl. Tail specific protease, and Hexose catabolic process
GCA_000760555_00545; FM020_02435; FM020_12515; FM020_12510; bioA; FM020_12500; bioC; bioD; FM020_11980; FM020_12005; GCA_000760555_00815; GCA_000760555_00816; thiL; FM020_15665; FM020_08620; FM020_08625; FM020_08630; FM020_08640; thiC; bioB; nnrD; FM020_07060; thiM; cobB; thiS; thiG; nadE; FM020_02235; FM020_01975; FM020_01970; FM020_01965; GCA_000760555_02248; FM020_01955; rsgA; GCA_000760555_02393; GCA_000760555_02394; bioB-2; nadK; FM020_10500; thiE; GCA_000760555_02725; FM020_10895; nadA; nadB; FM020_04550; apbC; FM020_00955; FM020_00950; FM020_00945; tenA; pncB; pncA -> Mixed, incl. Nicotinate and nicotinamide metabolism, and Thiamine metabolic process
FM020_11980; FM020_12005; GCA_000760555_00815; GCA_000760555_00816; FM020_15665; FM020_08620; FM020_08625; FM020_08630; FM020_08640; cobB; nadE; FM020_02235; FM020_01975; FM020_01970; FM020_01965; GCA_000760555_02248; FM020_01955; GCA_000760555_02393; GCA_000760555_02394; nadK; GCA_000760555_02725; FM020_10895; nadA; nadB; FM020_04550; pncB; pncA -> Nicotinate and nicotinamide metabolism, and Encapsulin nanocompartment
FM020_15665; FM020_08620; FM020_08625; FM020_08630; FM020_08640; cobB; nadE; FM020_01975; FM020_01970; FM020_01965; GCA_000760555_02248; FM020_01955; GCA_000760555_02393; GCA_000760555_02394; nadK; GCA_000760555_02725; FM020_10895; nadA; nadB; FM020_04550; pncB; pncA -> Nicotinate and nicotinamide metabolism, and Transcriptional regulator TetR, C-terminal, Proteobacteria type
